Fatty acid beta-oxidation in Lentzea xinjiangensis

Class: Lipid metabolism. Proteins placed by automatic annotation (unreviewed entries).

Member: 3-hydroxyacyl-CoA dehydrogenase (EC 1.1.1.35). Genes: SAMN05216188_103212 (A0A1H9GGI4), SAMN05216188_11027 (A0A1H9N557)
  a (3S)-3-hydroxyacyl-CoA + NAD(+) = a 3-oxoacyl-CoA + NADH + H(+) [RHEA:22432]
